MapMan bin: Vesicle trafficking > post-Golgi trafficking > vesicle tethering > RAB5-RAB7-dependent pathway > MON1-CCZ1 RAB7 nucleotide exchange factor complex > component MON1/SAND
Species: Marchantia polymorpha
Database: MapMan bin assignment (PLAZA 5.0)
Identifier: 22.3.4.5.5.1
Parent bin: Vesicle trafficking > post-Golgi trafficking > vesicle tethering > RAB5-RAB7-dependent pathway > MON1-CCZ1 RAB7 nucleotide exchange factor complex

Genes assigned to this bin (1):
- Mapoly0115s0070
